AMP biosynthesis via salvage pathway in Pantoea wallisii

Class: Purine metabolism. Proteins placed by automatic annotation (unreviewed entries).

Sub-pathway: AMP from ADP
Step 1 of 1: adenylate kinase (EC 2.7.4.3). Genes: adk (HA48_04910, A0A1X1DC35)
  AMP + ATP = 2 ADP [RHEA:12973]

Sub-pathway: AMP from adenine
Step 1 of 1: adenine phosphoribosyltransferase (EC 2.4.2.7). Genes: apt (HA48_04945, A0A1X1DC03)
  AMP + diphosphate = 5-phospho-alpha-D-ribose 1-diphosphate + adenine [RHEA:16609]
